# RNA biosynthesis > transcriptional regulation > transcription factor (TUB)

Organism: Ananas comosus
Source: MapMan bin assignment (PLAZA 5.0)

Genes assigned to this bin (9):
- Aco019782
- LOC109716557 (tubby-like F-box protein 1)
- LOC109717679 (tubby-like F-box protein 1)
- LOC109715398 (tubby-like F-box protein 8)
- LOC109726600 (tubby-like F-box protein 14)
- LOC109722387 (tubby-like F-box protein 1)
- LOC109725021 (tubby-like protein 4)
- Aco016397
- LOC109724349 (tubby-like F-box protein 6)

Identifier: 15.5.21
Parent bin: RNA biosynthesis > transcriptional regulation
